Organism: Paraburkholderia franconis. Proteins placed by automatic annotation (unreviewed entries).

Sub-pathway: L-homoserine from L-aspartate
Step 1 of 3: aspartate kinase (EC 2.7.2.4). Genes: GCT13_10230 (A0A7X1N978)
  L-aspartate + ATP = 4-phospho-L-aspartate + ADP [RHEA:23776]
Step 2 of 3: aspartate-semialdehyde dehydrogenase (EC 1.2.1.11). Genes: asd (GCT13_13835, A0A7X1N9S1)
  L-aspartate 4-semialdehyde + phosphate + NADP(+) = 4-phospho-L-aspartate + NADPH + H(+) [RHEA:24284]

Sub-pathway: O-acetyl-L-homoserine from L-homoserine
Step 1 of 1: homoserine O-acetyltransferase (EC 2.3.1.31). Genes: metAA (GCT13_45520, A0A7X1TLS1)
  L-homoserine + acetyl-CoA = O-acetyl-L-homoserine + CoA [RHEA:13701]

Sub-pathway: O-succinyl-L-homoserine from L-homoserine
Step 1 of 1: homoserine O-succinyltransferase (EC 2.3.1.46). Genes: metXS (GCT13_18890, A0A7X1NBG9)
  L-homoserine + succinyl-CoA = O-succinyl-L-homoserine + CoA [RHEA:22008]

Sub-pathway: L-homocysteine from O-succinyl-L-homoserine
Step 1 of 1. Genes: metZ (GCT13_13775, A0A7X1NAK2)
  O-succinyl-L-homoserine + hydrogen sulfide = L-homocysteine + succinate [RHEA:27826]

Sub-pathway: L-methionine from L-homocysteine (MetE route)
Step 1 of 1: 5-methyltetrahydropteroyltriglutamate--homocysteine S-methyltransferase (EC 2.1.1.14). Genes: metE (GCT13_27690, A0A7X1TID0)
  5-methyltetrahydropteroyltri-L-glutamate + L-homocysteine = tetrahydropteroyltri-L-glutamate + L-methionine [RHEA:21196]

Sub-pathway: L-methionine from L-homocysteine (MetH route)
Step 1 of 1: methionine synthase (EC 2.1.1.13). Genes: metH (GCT13_21925, A0A7X1NCL7)
  (6S)-5-methyl-5,6,7,8-tetrahydrofolate + L-homocysteine = (6S)-5,6,7,8-tetrahydrofolate + L-methionine [RHEA:11172]

Not placed at a step:
Other members. Genes: GCT13_16255 (A0A7X1NAT8)

Pathway: L-methionine biosynthesis via de novo pathway (amino-acid biosynthesis) in Paraburkholderia franconis.
